Pathway: Glyoxylate and dicarboxylate metabolism - Bacteroides caecimuris
KEGG pathway bcae00630
Organism: Bacteroides caecimuris (Prokaryotes > Bacteria > Bacteroidota > Bacteroides)
Genes are placed on KEGG's reference pathway by orthology. The organism may not use every step.
Only part of this genome's gene assignments is listed here.
Class: Metabolism > Carbohydrate metabolism

## Glyoxylate cycle (module M00012, partly present)
Step 1: Acetyl-CoA + Oxaloacetate <=> Citrate. Citrate + CoA <=> Acetyl-CoA + H2O + Oxaloacetate (R00351, EC 2.3.3.5). Catalysed by 2-methylcitrate synthase: A4V03_13480.
Step 2: Citrate <=> cis-Aconitate. Citrate <=> cis-Aconitate + H2O (R01325, EC 4.2.1.3). Catalysed by aconitate hydratase A / 2-methylisocitrate dehydratase: A4V03_13490.
Step 3: cis-Aconitate <=> Isocitrate. Isocitrate <=> cis-Aconitate + H2O (R01900, EC 4.2.1.3). Catalysed by aconitate hydratase A / 2-methylisocitrate dehydratase: A4V03_13490.
Step 4: Isocitrate => Glyoxylate. Reaction R00479.
Step 5: Acetyl-CoA + Glyoxylate => (S)-Malate. Reaction R00472 or R00473 then R10612.
Step 6: (S)-Malate <=> Oxaloacetate. (S)-Malate + NAD+ <=> Oxaloacetate + NADH + H+ (R00342, EC 1.1.1.37). Catalysed by malate dehydrogenase: A4V03_01535, A4V03_15615.

## Propanoyl-CoA metabolism, propanoyl-CoA => succinyl-CoA (module M00741, partly present)
Step 1: Propanoyl-CoA => (S)-Methylmalonyl-CoA. ATP + Propanoyl-CoA + HCO3- <=> ADP + Orthophosphate + (S)-Methylmalonyl-CoA (R01859, EC 6.4.1.3). Catalysed by propionyl-CoA carboxylase beta subunit: A4V03_12980.
Step 2: (S)-Methylmalonyl-CoA => (R)-Methylmalonyl-CoA. (R)-Methylmalonyl-CoA <=> (S)-Methylmalonyl-CoA (R02765, EC 5.1.99.1). Catalysed by methylmalonyl-CoA/ethylmalonyl-CoA epimerase: A4V03_12420.
Step 3: (R)-Methylmalonyl-CoA <=> Succinyl-CoA (R00833, EC 5.4.99.2). Catalysed by methylmalonyl-CoA mutase: A4V03_13655, A4V03_13660.

## Further reactions
(2S)-Ethylmalonyl-CoA <=> (2R)-Ethylmalonyl-CoA (R09979, EC 5.1.99.1). Catalysed by methylmalonyl-CoA/ethylmalonyl-CoA epimerase: A4V03_12420.
2-Phosphoglycolate => Glycolate. 2-Phosphoglycolate + H2O <=> Glycolate + Orthophosphate (R01334, EC 3.1.3.18). Catalysed by phosphoglycolate phosphatase: A4V03_02480.
Glycine => L-Serine. 5,10-Methylenetetrahydrofolate + Glycine + H2O <=> Tetrahydrofolate + L-Serine (R00945, EC 2.1.2.1). Catalysed by glycine hydroxymethyltransferase: glyA (A4V03_09135).
Hydroxypyruvate => D-Glycerate. D-Glycerate + NAD+ <=> Hydroxypyruvate + NADH + H+ (R01388, EC 1.1.1.29). Catalysed by glycerate dehydrogenase: A4V03_07090.
Glycine => Ammonia. Glycine + Tetrahydrofolate + NAD+ <=> 5,10-Methylenetetrahydrofolate + Ammonia + CO2 + NADH + H+ (R01221, EC 1.4.1.27). Catalysed by glycine cleavage system P protein (glycine dehydrogenase): A4V03_07290; dihydrolipoyl dehydrogenase: A4V03_18325; glycine cleavage system T protein (aminomethyltransferase): A4V03_04360.
Glycolate <=> Glyoxylate. Glycolate + NAD+ <=> Glyoxylate + NADH + H+ (R00717, EC 1.1.1.29). Catalysed by glycerate dehydrogenase: A4V03_07090.
L-Glutamate => L-Glutamine. ATP + L-Glutamate + Ammonia <=> ADP + Orthophosphate + L-Glutamine (R00253, EC 6.3.1.2). Catalysed by glutamine synthetase: A4V03_03050, A4V03_10200.
D-Glycerate => 2-Phospho-D-glycerate. D-Glycerate + ATP <=> 2-Phospho-D-glycerate + ADP (R08572, EC 2.7.1.165). Catalysed by glycerate 2-kinase: A4V03_16840.
Acetate => Acetyl-CoA. ATP + Acetate + CoA <=> AMP + Diphosphate + Acetyl-CoA (R00235, EC 6.2.1.1). Catalysed by acetyl-CoA synthetase: A4V03_00805.
4-Hydroxy-2-oxoglutarate <=> Pyruvate + Glyoxylate (R00470, EC 4.1.3.42). Catalysed by 2-dehydro-3-deoxyphosphogluconate aldolase / (4S)-4-hydroxy-2-oxoglutarate aldolase: A4V03_10290.
N-Formylderivatives => Formate. 10-Formyltetrahydrofolate + H2O <=> Formate + Tetrahydrofolate (R00944, EC 3.5.1.10). Catalysed by formyltetrahydrofolate deformylase: A4V03_11110.

## Modules complete in this genome
Glycine cleavage system (M00621)
